NAD(+) biosynthesis in Niallia alba

Class: Cofactor biosynthesis. Proteins placed by automatic annotation (unreviewed entries).

Sub-pathway: iminoaspartate from L-aspartate (oxidase route)
Step 1 of 1: L-aspartate oxidase (EC 1.4.3.16). Genes: nadB (HHU08_11605, A0A7Y0K9G8)
  L-aspartate + O2 = iminosuccinate + H2O2 [RHEA:25876]

Sub-pathway: nicotinate D-ribonucleotide from nicotinate
Step 1 of 1: nicotinate phosphoribosyltransferase (EC 6.3.4.21). Genes: HHU08_08560 (A0A7Y0PLL4), HHU08_12290 (A0A7Y0PM68)
  5-phospho-alpha-D-ribose 1-diphosphate + nicotinate + ATP + H2O = nicotinate beta-D-ribonucleotide + ADP + phosphate + diphosphate [RHEA:36163]

Sub-pathway: quinolinate from iminoaspartate
Step 1 of 1: quinolinate synthase (EC 2.5.1.72). Genes: nadA (HHU08_11615, A0A7Y0PM25)
  iminosuccinate + dihydroxyacetone phosphate = quinolinate + phosphate + 2 H2O + H(+) [RHEA:25888]

Sub-pathway: nicotinate D-ribonucleotide from quinolinate
Step 1 of 1: nicotinate-nucleotide diphosphorylase (carboxylating) (EC 2.4.2.19). Genes: nadC (HHU08_11610, A0A7Y0PMS1)
  nicotinate beta-D-ribonucleotide + CO2 + diphosphate = quinolinate + 5-phospho-alpha-D-ribose 1-diphosphate + 2 H(+) [RHEA:12733]

Sub-pathway: deamido-NAD(+) from nicotinate D-ribonucleotide
Step 1 of 1: nicotinate-nucleotide adenylyltransferase (EC 2.7.7.18). Genes: nadD (HHU08_16240, A0A7Y0KBF6), nadD (HHU08_08565, A0A7Y0PN21)
  nicotinate beta-D-ribonucleotide + ATP + H(+) = deamido-NAD(+) + diphosphate [RHEA:22860]

Sub-pathway: NAD(+) from deamido-NAD(+) (ammonia route)
Step 1 of 1: NAD(+) synthase (EC 6.3.1.5). Genes: nadE (HHU08_12295, A0A7Y0PMA1)
  deamido-NAD(+) + NH4(+) + ATP = AMP + diphosphate + NAD(+) + H(+) [RHEA:21188]
